EMBL GEMs Megasphaera cerevisiae DSM 20462: Transport, Outer Membrane
Organism: Megasphaera cerevisiae DSM 20462
14 reactions and 4 genes.
The model file names no subsystems; reactions are grouped by the subsystem or pathway that their identifiers have in BiGG, VMH, KEGG or MetaCyc, so a group may be only a fragment of its pathway.

1. Ketogluconate transport via diffusion  extracellular to periplasm (2DHGLCNtex)
   2-Dehydro-D-gluconate [extracellular space] <=> 2-Dehydro-D-gluconate [periplasm]

2. 3-methylbutanoic acid transport via diffusion (extracellular to periplasm) (3MBtex)
   3-Methylbutanoic acid [extracellular space] <=> 3-Methylbutanoic acid [periplasm]

3. 3OXOADPt LPAREN ex RPAREN (3OXOADPt_ex)
   3-Oxoadipate [extracellular space] <=> 3-Oxoadipate [periplasm]

4. Arsenate transporter (extracellular to periplasm) (ASO4tex)
   Arsenate [extracellular space] <=> Arsenate [periplasm]

5. Cromate transport via diffusion (extracellular to periplasm) (CRO4tex)
   Chromate [extracellular space] <=> Chromate [periplasm]

6. Fe(III)hydroxamine transport via ton system (extracellular) (FE3HOXtonex)
   Fe(III)hydroxamate [extracellular space] + H+ [periplasm] => H+ [cytosol] + Fe(III)hydroxamate [periplasm]

7. Ferroxamine transport via ton system (extracellular) (FEOXAMtonex)
   Ferroxamine [extracellular space] + H+ [periplasm] => H+ [cytosol] + Ferroxamine [periplasm]

8. Guanine transport via diffusion (extracellular to periplasm) (GUAtex)
   Guanine [extracellular space] <=> Guanine [periplasm]

9. 4-hydroxyphenylacetate transport via diffusion (extracellular to periplasm) (HPAtex)
   4-Hydroxyphenylacetate [extracellular space] <=> 4-Hydroxyphenylacetate [periplasm]
   Genes: B5D51_RS08865

10. KDO(2)-lipid IV A transport via vector (periplasm to extracellular) (K2L4Atex)
   KDO(2)-lipid IV(A) [periplasm] => KDO(2)-lipid IV(A) [extracellular space]

11. Novobiocin transport via diffusion (extracellular to periplasm) (NOVBCNtex)
   Novobiocin [extracellular space] <=> Novobiocin [periplasm]
   Genes: none (spontaneous)

12. Novobiocin transport via TolC system (NOVBCNtpp)
   H+ [periplasm] + Novobiocin [periplasm] => H+ [cytosol] + Novobiocin [extracellular space]
   Genes: B5D51_RS01330 and B5D51_RS00720 and B5D51_RS08000

13. Rifampin transport via diffusion (extracellular to periplasm) (RFAMPtex)
   Rifampin [extracellular space] <=> Rifampin [periplasm]
   Genes: none (spontaneous)

14. Rifampin transport via TolC system (RFAMPtpp)
   H+ [periplasm] + Rifampin [periplasm] => H+ [cytosol] + Rifampin [extracellular space]
   Genes: B5D51_RS01330 and B5D51_RS00720 and B5D51_RS08000

Genes: B5D51_RS08865, B5D51_RS01330, B5D51_RS00720, B5D51_RS08000